Succinyl-CoA degradation in Leishmania donovani

Class: Ketone metabolism. Proteins placed by automatic annotation (unreviewed entries).

Sub-pathway: acetoacetyl-CoA from succinyl-CoA
Step 1 of 1: 3-oxoacid CoA-transferase (EC 2.8.3.5). Genes: LdCL_300024400 (A0A3Q8IC07), LdCL_330031700 (A0A3Q8IMK1), LdCL_300024500 (A0A3S7X3G0)
  a 3-oxo acid + succinyl-CoA = a 3-oxoacyl-CoA + succinate [RHEA:24564]
